NAD(P)/NADPH interconversion

Organism: Solanum lycopersicum
Source: TomatoCyc table of 20230103 (computationally predicted pathway/genome database)

Identifier: PWY-5083
Pathway class: NAD Metabolism
Linked pathways: NAD+ -> NAD de novo biosynthesis I (from aspartate)
Evidence in the reference record: computational

Summary (from the reference record of this pathway):
General Background The pyridine nucleotides coenzymes NAD and NADP are omnipresent in all living organisms and are involved in a vast amount of reactions with an enormous variety of corresponding enzymes (>17% of all classified enzymes). The majority of these enzymes exhibit absolute stereospecificity, and use the coenzymes as acceptors for a hydride ion (H-) or an equivalent thereof originating from the reaction substrate. In most cases there is a specific interaction between the enzyme and the coenzyme, causing a change in the coenzyme stereochemistry. Based on this fact the pyridine nucleotide coenzymes are sometimes referred to as "cosubstrates" [PMID 3157549]. The dynamics and regulative aspects of both phosphorylation and desphosphorylation of NAD and NADH are not well understood. Whereas the importance of e.g. NAD(H) and NADP(H) is obvious through their close involvement in energy metabolism and reductive biosynthesis, their interconversion and the role of some of the participating enzymes requires further research. About This Pathway NAD kinases are found in all organisms indicating a crucial role for this enzyme. The enzymes have been discussed in the context of maintaining a physiological balance of reactive oxygen species (ROS) generated in mitochondria [PMID 15247403], where significant changes in the NADP+/NAD+ ratio arte observed upon oxidative stress [PMID 11337409]. On the other side a novel NADH kinase has been identified in Arabidopsis which is not associated with mitochondria and related metabolic processes. This NADH kinase has been discussed in connection with an increased metabolic flexibility of nicotinamide metabolism by uncoupling NADP+ synthesis from the redox status of the corresponding pool. However, further research is required to precisely describe its physiological role in the cell [PMID 15347288]. The interconversion of NAD+ to NAD(H) can be performed by two enzymes that are included in this pathway, the NAD(P) transhydrogenase (E.C. 1.6.1.1) where another pyridine nucleotide redox carrier is the acceptor of the hydride ion [PMID 10548498], and the NADH-ubiquinone oxidoreductase (E.C. 1.6.5.3), (also referred to as complex I), which couples oxidation of NAD(H) to the reduction of ubiquinone (and vice versa) [PMID 12837548]. The hydrolysis of NADP and NADPH in plants is carried out by corresponding phosphatases in dependence on the plant developmental stages and metabolic requirements. The NADP phosphatase activity correlates with the dormancy state of Avena sativa caryopses being involved in the maintenance of steady ratios of NADP and NADPH during seed imbibition, in spite of likewise increased NAD kinase activities [PMID 10944152]. While all of the processes and reactions mentioned so far are universal, the last two enzymes in this pathway have been described only in certain eukaryotic organisms. NADH kinase has been described only in green plants and several yeast species [PMID 15347288, 642063, 642066], and NADPH phosphatase was described only in Zea mays [PMID 16658848].

Reaction steps:
1. NAD+ + NADPH <=> NADH + NADP+ (EC 1.6.1.2, 1.6.1.1, 1.6.1.3; PYRNUTRANSHYDROGEN-RXN)
   no enzyme is linked to this step in the database
   follows step 3
2. NAD+ + ATP => H+ + NADP+ + ADP (EC 2.7.1, 2.7.1.23; NAD-KIN-RXN)
   enzyme: NAD kinase, encoded by Solyc01g008560.3, Solyc06g060060.4, Solyc07g062150.3, Solyc11g005100.3
   follows step 3
3. NADP+ + H2O => NAD+ + phosphate (EC 3.1.3.108; RXN-5822; location: periplasm (sensu Gram-negative Bacteria), cytosol)
   no enzyme is linked to this step in the database
   follows step 1
4. 4 H+ [out] + NAD+ [in] + a ubiquinol <=> 5 H+ [in] + NADH [in] + a ubiquinone (EC 7.1.1.2; NADH-DEHYDROG-A-RXN; location: inner membrane (sensu Gram-negative Bacteria))
   enzyme: NADH:ubiquinone oxidoreductase (H+-transporting), encoded by Solyc00g013180.1, Solyc00g019950.2, Solyc00g021630.1, Solyc00g094530.1, Solyc00g118690.1, Solyc00g125990.1, Solyc00g160280.1, Solyc00g160290.1, Solyc00g160350.1, Solyc00g160410.1, Solyc00g160420.1, Solyc00g244290.1, Solyc00g500041.1, Solyc00g500062.1, Solyc00g500086.1, Solyc00g500098.1, Solyc00g500111.1, Solyc00g500112.1, Solyc00g500123.1, Solyc00g500141.1, Solyc00g500169.1, Solyc00g500171.1, Solyc00g500172.1, Solyc00g500183.1, Solyc00g500184.1, Solyc00g500185.1, Solyc00g500187.1, Solyc00g500188.1, Solyc00g500189.1, Solyc00g500193.1, Solyc00g500195.1, Solyc00g500225.1, Solyc00g500251.1, Solyc00g500252.1, Solyc00g500253.1, Solyc00g500256.1, Solyc00g500261.2, Solyc00g500271.1, Solyc00g500299.1, Solyc00g500314.1, Solyc00g500316.1, Solyc00g500317.1, Solyc00g500361.1, Solyc01g017170.1, Solyc01g017180.3, Solyc01g017210.1, Solyc01g017260.1, Solyc01g020470.3, Solyc01g022750.3, Solyc01g065585.1, Solyc01g065610.1, Solyc01g065620.1, Solyc01g065630.1, Solyc01g065770.3, Solyc01g065810.2, Solyc01g109620.3, Solyc02g010600.2, Solyc02g011720.1, Solyc02g011750.1, Solyc02g011770.1, Solyc02g011780.3, Solyc02g011790.3, Solyc02g011800.1, Solyc02g011900.1, Solyc02g011910.1, Solyc02g062600.3, Solyc02g085040.3, Solyc02g085540.1, Solyc02g087240.4, Solyc02g092270.3, Solyc03g007660.4, Solyc03g013600.1, Solyc03g013615.2, Solyc03g019720.5, Solyc03g061580.1, Solyc03g063500.1, Solyc03g063510.1, Solyc03g122010.1, Solyc04g008490.2, Solyc04g039790.3, Solyc04g039800.3, Solyc04g045620.3, Solyc04g077755.1, Solyc04g080570.3, Solyc05g013100.2, Solyc05g013110.3, Solyc05g023920.1, Solyc05g024440.1, Solyc05g026550.3, Solyc05g046390.3, Solyc05g055250.2, Solyc05g055260.5, Solyc06g036350.3, Solyc07g026910.3, Solyc07g032420.3, Solyc07g042310.1, Solyc07g064640.3, Solyc07g065275.1, Solyc08g029250.1, Solyc08g065620.1, Solyc09g009360.1, Solyc09g015260.1, Solyc09g031550.3, Solyc09g031577.1, Solyc09g050070.1, Solyc09g055840.1, Solyc09g059220.1, Solyc09g061460.3, Solyc09g064450.3, Solyc09g065830.4, Solyc09g091170.4, Solyc10g005230.3, Solyc10g018950.1, Solyc10g045723.2, Solyc10g045727.1, Solyc10g045730.1, Solyc10g045750.1, Solyc10g045760.3, Solyc10g045765.1, Solyc10g051350.2, Solyc10g052800.1, Solyc10g061887.1, Solyc10g061990.3, Solyc10g062000.1, Solyc10g062020.2, Solyc10g062035.2, Solyc10g062050.1, Solyc10g080120.1, Solyc11g005880.2, Solyc11g006750.1, Solyc11g011470.2, Solyc11g021110.3, Solyc11g021213.1, Solyc11g021215.1, Solyc11g021217.1, Solyc11g021220.2, Solyc11g021230.1, Solyc11g021233.1, Solyc11g030570.1, Solyc11g030915.1, Solyc11g030930.3, Solyc11g044647.1, Solyc11g068510.2, Solyc11g070030.2, Solyc12g033020.1, Solyc12g033080.1, Solyc12g036590.1, Solyc12g036600.3, Solyc12g036790.2
5. NADH + ATP => H+ + NADPH + ADP (EC 2.7.1, 2.7.1.86; NADH-KINASE-RXN)
   no enzyme is linked to this step in the database
   follows step 6
6. NADPH + H2O => NADH + phosphate (EC 3.1.3; RXN-7703)
   no enzyme is linked to this step in the database
   follows step 4

Genes (153): Solyc01g008560, Solyc06g060060, Solyc07g062150, Solyc11g005100, Solyc00g013180, nad9, nad6, Solyc00g094530, Solyc00g118690, Solyc00g125990, Solyc00g160280, Solyc00g160290, Solyc00g160350, Solyc00g160410, Solyc00g160420, Solyc00g244290, Solyc00g500041, Solyc00g500062, Solyc00g500086, Solyc00g500098, Solyc00g500111, Solyc00g500112, Solyc00g500123, Solyc00g500141, Solyc00g500169, Solyc00g500171, Solyc00g500172, Solyc00g500183, Solyc00g500184, Solyc00g500185, Solyc00g500187, Solyc00g500188, Solyc00g500189, Solyc00g500193, Solyc00g500195, Solyc00g500225, Solyc00g500251, Solyc00g500252, Solyc00g500253, Solyc00g500256, Solyc00g500261, Solyc00g500271, Solyc00g500299, Solyc00g500314, Solyc00g500316, Solyc00g500317, Solyc00g500361, Solyc01g017170, Solyc01g017180, Solyc01g017210, Solyc01g017260, Solyc01g020470, Solyc01g022750, Solyc01g065585, Solyc01g065610, Solyc01g065620, Solyc01g065630, Solyc01g065770, Solyc01g065810, Solyc01g109620, Solyc02g010600, Solyc02g011720, Solyc02g011750, Solyc02g011770, Solyc02g011780, Solyc02g011790, Solyc02g011800, Solyc02g011900, Solyc02g011910, Solyc02g062600, Solyc02g085040, Solyc02g085540, Solyc02g087240, Solyc02g092270, Solyc03g007660, Solyc03g013600, Solyc03g013615, Solyc03g019720, Solyc03g061580, Solyc03g063500, Solyc03g063510, Solyc03g122010, Solyc04g008490, Solyc04g039790, Solyc04g039800, Solyc04g045620, Solyc04g077755, Solyc04g080570, Solyc05g013100, Solyc05g013110, Solyc05g023920, Solyc05g024440, Solyc05g026550, Solyc05g046390, Solyc05g055250, Solyc05g055260, Solyc06g036350, Solyc07g026910, Solyc07g032420, Solyc07g042310, Solyc07g064640, Solyc07g065275, Solyc08g029250, Solyc08g065620, Solyc09g009360, Solyc09g015260, Solyc09g031550, Solyc09g031577, Solyc09g050070, Solyc09g055840, Solyc09g059220, Solyc09g061460, Solyc09g064450, Solyc09g065830, Solyc09g091170, Solyc10g005230, Solyc10g018950, Solyc10g045723, Solyc10g045727, Solyc10g045730, Solyc10g045750, Solyc10g045760, Solyc10g045765, Solyc10g051350, Solyc10g052800, Solyc10g061887, Solyc10g061990, Solyc10g062000, Solyc10g062020, Solyc10g062035, Solyc10g062050, Solyc10g080120, Solyc11g005880, Solyc11g006750, Solyc11g011470, Solyc11g021110, Solyc11g021213, Solyc11g021215, Solyc11g021217, Solyc11g021220, Solyc11g021230, Solyc11g021233, Solyc11g030570, Solyc11g030915, Solyc11g030930, Solyc11g044647, Solyc11g068510, Solyc11g070030, Solyc12g033020, Solyc12g033080, Solyc12g036590, Solyc12g036600, Solyc12g036790
